Organism: Streptococcus pneumoniae Taiwan19F-14
Source: SPNE487213Cyc 17.0 (computationally predicted pathway/genome database)

Reactions in order:
1. chorismate => prephenate (EC 5.4.99.5)
   enzyme: chorismate mutase, encoded by SPT_0904; located in cytoplasm; evidence: computational, PMID 15189570
2. H+ + prephenate => 2-oxo-3-phenylpropanoate + H2O + CO2 (EC 4.2.1.51)
   enzyme: prephenate dehydratase, encoded by SPT_0904; located in cytoplasm
3. 2-oxo-3-phenylpropanoate + L-glutamate => L-phenylalanine + 2-oxoglutarate (EC 2.6.1.57)
   enzyme: aromatic amino acid aminotransferase, encoded by SPT_0073; located in cytoplasm

Genes (2): SPT_0904, SPT_0073

The pathway described above is: phenylalanine biosynthesis I

Identifier: PHESYN
Pathway class: Phenylalanine Biosynthesis
Part of: superpathway of phenylalanine, tyrosine, and tryptophan biosynthesis
Linked pathways: prephenate -> tyrosine biosynthesis I; chorismate -> chorismate biosynthesis I
Evidence: computational
